Ethylbenzene degradation - Pandoraea sputorum
KEGG pathway pspu00642
Organism: Pandoraea sputorum (Prokaryotes > Bacteria > Betaproteobacteria > Pandoraea)
The steps and any description are KEGG's general ones. This genome's genes are matched to them by orthology.
Only part of this genome's gene assignments is listed here.
Class: Metabolism > Xenobiotics biodegradation and metabolism

## Reactions
* Ethylbenzene => Styrene. Ethylbenzene <=> Styrene + 2 H+ (R05424, EC 1.14.12.12). Catalysed by naphthalene 1,2-dioxygenase ferredoxin component: NA29_24080; naphthalene 1,2-dioxygenase ferredoxin reductase component: NA29_24095.
* Ethylbenzene => (S)-1-Phenylethanol. Ethylbenzene + Oxygen + NADH + H+ <=> (S)-1-Phenylethanol + NAD+ + H2O (R05425, EC 1.14.12.12). Catalysed by naphthalene 1,2-dioxygenase ferredoxin component: NA29_24080; naphthalene 1,2-dioxygenase ferredoxin reductase component: NA29_24095.
* Acetophenone => 2-Hydroxyacetophenone. 2 Acetophenone + Oxygen <=> 2 2-Hydroxyacetophenone (R05427, EC 1.14.12.12). Catalysed by naphthalene 1,2-dioxygenase ferredoxin component: NA29_24080; naphthalene 1,2-dioxygenase ferredoxin reductase component: NA29_24095.
* Benzoylacetyl-CoA => Acetyl-CoA + Benzoyl-CoA. Benzoylacetyl-CoA + CoA <=> Benzoyl-CoA + Acetyl-CoA (R05506, EC 2.3.1.16). Catalysed by acetyl-CoA acyltransferase: NA29_08720.
* (S)-1-Phenylethanol => Acetophenone. (S)-1-Phenylethanol + Oxygen + NADH + H+ <=> Acetophenone + NAD+ + 2 H2O (R05426, EC 1.14.12.12). Catalysed by naphthalene 1,2-dioxygenase ferredoxin component: NA29_24080; naphthalene 1,2-dioxygenase ferredoxin reductase component: NA29_24095.
